Pyruvate fermentation to lactate in Planktothrix tepida PCC 9214

Class: Fermentation. Proteins placed by automatic annotation (unreviewed entries).

Sub-pathway: (S)-lactate from pyruvate
Step 1 of 1: L-lactate dehydrogenase (EC 1.1.1.27). Genes: ldh (PL9214291162, A0A1J1LGD0)
  (S)-lactate + NAD(+) = pyruvate + NADH + H(+) [RHEA:23444]
